starch degradation II

Organism: Zea mays P39
Source: MaizeGDB_E2P2_P39 E2P2 pathway table (computationally predicted pathway/genome database)

Identifier: PWY-6724
Synonyms: starch mobilization in chloroplast stroma; transitory starch degradation in chloroplast stroma; starch degradation in chloroplast stroma
Pathway class: Starch Degradation
Linked pathways: starch -> starch biosynthesis; D-GLUCOSE -> to cytosol -> sucrose biosynthesis I (from photosynthesis)
Evidence in the reference record: computational, experimental
References: PMID 12508068, 10907795, 15286293, 20443193, 11468361, 9750347, 9761796, 11359613, 12508060, 10652124, 20192737, 17631522, 20018599, 19141707

Summary (from the reference record of this pathway):
General Background Plants accumulate and mobilize starch in both photosynthetic tissue (leaves) and non-photosynthetic storage tissues (such as tuber and seed endosperm). In leaves, starch is synthesized during the light period and is degraded during the dark period. In storage tissues, starch is degraded during tuber sprouting and seed germinating. Except for seed endosperm where starch degradation occurs in an acellular tissue, starch degradation generally occurs in the plastids (chloroplast of leaves and amyloplast of tubers) where starch accumulates. Isoforms of the starch degradation enzymes are also found and in many cases abundant in extra-plastidic subcellular locations in leaves and tubers. Their physiological functions are not well understood [PMID 20192737]. About This Pathway In leaves, starch biosynthesis leads to the formation of granules in the chloroplast stroma during the light period and the granules are degraded during the dark period. The starch granules have very complex structures. Starch is composed of two different polyglucan chains, amylopectins and α-amyloses. The amylopectin chains form double helices that are tightly packed in layers of crystalline lamellae. Starch degradation must proceed from the outside of these granules and requires the disruption of the tight association between amylopectin chains [PMID 20192737]. Recent work has helped to reveal multiple enzymes that are involved in making the exterior polyglucan chains on the starch polymers more accessible to hydrolytic degradation. Notably, in Arabidopsis two enzymes, glucan, water dikinase (GWD) [PMID 16914145, 17666166] and phosphoglucan, water dikinase (PWD) [PMID 15686522, 15618411] sequentially catalyze the addition of phosphate to the C6 and then the C3 residues of glucosyl residues in the amylopectin chains to move them from an insoluble to a soluble state [PMID 19325165, 20192737]. The SEX4 glucan phosphatase can help to make these soluble chains better substrates for the hydrolytic activity of β-amylases by removing the phosphates residues [PMID 20192737]. β-amylases such as BAM3 remove maltose units from the α-1,4-linked unbranched chains of the amylopectin. Maltose is then transported out of the chloroplast for inclusion in various cytosolic sugar metabolism pathways. As BAM3 and other chloroplastic β-amylases release maltose from the exposed chains, they eventually encounter branch points introduced by α-1,6-linked glucosyl residues. Glucoses linked in this manner are not substrates for β-amylases so these enzymes cannot act on the exposed chains again until a debranching enzyme, such as isoamylase 3 (ISA3) removes the α-1,6 linkages. Chloroplastic β-amylases can then continue to release maltose units for export. Malto-oligosaccharide chains containing fewer than four glucosyl residues can be acted on by DPE1 or other chloroplastic disproportionating enzymes to release glucose. This glucose is also be transported to the cytosol for use in sugar metabolism [PMID 20192737]. Though it is not depicted in this pathway, Chloroplastic β-amylases enzymes also likey act on any α-1,4-linked-malto-oligosaccharide chains that are free in the stroma that contain at least four glucose residues [PMID 20192737]. In some species, including Chlamydomonas reinhardtii [PMID 17018036]and Oryza sativa (rice) [PMID 18621947], the malto-oligosaccharides may also be broken down to α-D-glucose 1-phosphate by malto-oligosaccharide phosphorylase enzymes (see reaction). Although a chloroplastic enzyme with this activity can be found in Arabidopsis (PHS1), there is no evidence that it actually participates in starch degradation in that species [PMID 15173560]. In general, the potential in planta role of these enzymes in starch degradation remains a matter of on-going debate and investigation [PMID 20192737].

Reactions in order:
1. starch + n ATP + n H2O => a 6-phosphogluco-amylopectin + n AMP + n phosphate (EC 2.7.9.4; RXN-12203)
   enzyme: alpha-glucan, water dikinase, encoded by Zm00040ab296220
2. a 6-phosphogluco-amylopectin + n ATP + n H2O => a 6-phosphogluco-3-phosphogluco-amylopectin + n AMP + n phosphate (EC 2.7.9.5; RXN-12204)
   enzyme: phosphoglucan, water dikinase, encoded by Zm00040ab435890, Zm00040ab435900
3. a 6-phosphogluco-3-phosphogluco-amylopectin + n H2O => an exposed unphosphorylated, unbranched malto-oligosaccharide tail on amylopectin + n phosphate (EC 3.1.3; RXN-12277)
   no enzyme is linked to this step in the database
4. a 6-phosphogluco-amylopectin + n H2O => an exposed unphosphorylated, unbranched malto-oligosaccharide tail on amylopectin + n phosphate (EC 3.1.3; RXN-12276)
   no enzyme is linked to this step in the database
   follows step 1
5. an exposed unphosphorylated, unbranched malto-oligosaccharide tail on amylopectin + n H2O => maltose + an exposed unphosphorylated, (α-1,6)-branched malto-oligosaccharide tail on amylopectin (EC 3.2.1.2; RXN-12279)
   no enzyme is linked to this step in the database
   follows step 3
6. an exposed unphosphorylated, (α-1,6)-branched malto-oligosaccharide tail on amylopectin + n H2O => amylopectin + n linear malto-oligosaccharide (EC 3.2.1.68; RXN-12280)
   enzyme: isoamylase, encoded by Zm00040ab032650, Zm00040ab092110, Zm00040ab108450, Zm00040ab123600, Zm00040ab186060, Zm00040ab192470, Zm00040ab305930, Zm00040ab336370
   follows step 7
7. a linear malto-oligosaccharide + H2O => a linear malto-oligosaccharide + maltose (EC 3.2.1.2; RXN-12384)
   no enzyme is linked to this step in the database
8. a glucan + maltotriose <=> a glucan + D-glucopyranose (EC 2.4.1.25; RXN-12391)
   enzyme: 4-alpha-glucanotransferase, encoded by Zm00040ab236700, Zm00040ab264150, Zm00040ab349260, Zm00040ab351420
9. an exposed unphosphorylated, unbranched malto-oligosaccharide tail on amylopectin + n H2O => amylopectin + maltose (EC 3.2.1.2; RXN-12278)
   enzyme: beta-amylase, encoded by Zm00040ab003860, Zm00040ab018100, Zm00040ab025330, Zm00040ab087410, Zm00040ab113620, Zm00040ab126340, Zm00040ab223220, Zm00040ab236990, Zm00040ab291670, Zm00040ab327530, Zm00040ab344460, Zm00040ab351490, Zm00040ab361130, Zm00040ab415490, Zm00040ab419430, Zm00040ab422520
   follows step 3, 4

Genes (31): Zm00040ab296220, Zm00040ab435890, Zm00040ab435900, Zm00040ab032650, Zm00040ab092110, Zm00040ab108450, Zm00040ab123600, Zm00040ab186060, Zm00040ab192470, Zm00040ab305930, Zm00040ab336370, Zm00040ab236700, Zm00040ab264150, Zm00040ab349260, Zm00040ab351420, Zm00040ab003860, Zm00040ab018100, Zm00040ab025330, Zm00040ab087410, Zm00040ab113620, Zm00040ab126340, Zm00040ab223220, Zm00040ab236990, Zm00040ab291670, Zm00040ab327530, Zm00040ab344460, Zm00040ab351490, Zm00040ab361130, Zm00040ab415490, Zm00040ab419430, Zm00040ab422520
